A KEGG organism pathway
Organism: Flavobacterium sp. GSB-24 (Prokaryotes > Bacteria > Bacteroidota > Flavobacterium)
Derived from the reference map by orthology, which does not show that the pathway is active here.
Only part of this genome's gene assignments is listed here.

Reactions:
L-Aspartate => 4-Phospho-L-aspartate. ATP + L-Aspartate <=> ADP + 4-Phospho-L-aspartate (R00480, EC 2.7.2.4). Catalysed by aspartate kinase: lysC (FLGSB24_04950).
Sulfate => Adenylyl sulfate. ATP + Sulfate <=> Diphosphate + Adenylyl sulfate (R00529, EC 2.7.7.4). Catalysed by sulfate adenylyltransferase subunit 1: cysN (FLGSB24_13530); sulfate adenylyltransferase subunit 2: cysD (FLGSB24_13520).
Pyruvate + L-Aspartate 4-semialdehyde => (2S,4S)-4-Hydroxy-2,3,4,5-tetrahydrodipicolinate. L-Aspartate 4-semialdehyde + Pyruvate <=> (2S,4S)-4-Hydroxy-2,3,4,5-tetrahydrodipicolinate + H2O (R10147, EC 4.3.3.7). Catalysed by 4-hydroxy-tetrahydrodipicolinate synthase: dapA (FLGSB24_26250).
(2S,4S)-4-Hydroxy-2,3,4,5-tetrahydrodipicolinate => 2,3,4,5-Tetrahydrodipicolinate. 2,3,4,5-Tetrahydrodipicolinate + NAD+ + H2O <=> (2S,4S)-4-Hydroxy-2,3,4,5-tetrahydrodipicolinate + NADH + H+ (R04198, EC 1.17.1.8). Catalysed by 4-hydroxy-tetrahydrodipicolinate reductase: dapB (FLGSB24_01870).
(2S,4S)-4-Hydroxy-2,3,4,5-tetrahydrodipicolinate => 2,3,4,5-Tetrahydrodipicolinate. 2,3,4,5-Tetrahydrodipicolinate + NADP+ + H2O <=> (2S,4S)-4-Hydroxy-2,3,4,5-tetrahydrodipicolinate + NADPH + H+ (R04199, EC 1.17.1.8). Catalysed by 4-hydroxy-tetrahydrodipicolinate reductase: dapB.

Other genes on the map:
asd (FLGSB24_11750): aspartate-semialdehyde dehydrogenase [K00133; EC 1.2.1.11]

This pathway is Monobactam biosynthesis - Flavobacterium sp. GSB-24.
KEGG pathway flf00261
Class: Metabolism > Biosynthesis of other secondary metabolites

Monobactams are beta-lactam antibiotics containing a monocyclic beta-lactam nucleus, which is structurally different from penicillin and cephalosporin core structures with another fused ring. This diagram shows biosynthesis of nocardicin A, a naturally occurring monobactam, via the pentapeptide formed by condensation of L-4-hydroxyphenylglycine (L-pHPG), L-arginine and L-serine. Other naturally occurring monobactams are also shown but the biosynthetic pathway is not yet fully characterized. Sulfazecin and other 3-aminomonobactamic acid derivatives are derived from serine or threonine, and tabtoxinine-beta-lactam is a phytotoxin. Aztreonam, a synthetic monobactam originally isolated as SQ 26,180 from Chromobacterium violaceum, is the first clinically used monobactam.
